# Vesicle trafficking > post-Golgi trafficking > target membrane fusion > membrane fusion complexes > Qa-type SNARE components > SYP1-group component

Organism: Dioscorea dumetorum
Source: MapMan bin assignment (PLAZA 5.0)

Genes assigned to this bin (14):
DDU139G0013 DDU272G0447 DDU384G0001 DDU509G0063 DDU509G0242 DDU521G0065 DDU526G0053 DDU550G0174 DDU556G1131 DDU624G0029 DDU689G0454 DDU693G0204 DDU693G0724 DDU693G0839

Identifier: 22.3.5.1.1.1
Parent bin: Vesicle trafficking > post-Golgi trafficking > target membrane fusion > membrane fusion complexes > Qa-type SNARE components
